CYP4X1: predicted functional interactions
Reactome functional interaction network. Organism: Homo sapiens.

CYP4X1 has a predicted functional interaction (classifier score) with CYP4Z1 (0.91).